Organism: Arthrobacter psychrolactophilus. Proteins placed by automatic annotation (unreviewed entries).

Other members. Genes: CVS30_16140 (A0A2V5IMK5)

Pathway: protein glycosylation (protein modification) in Arthrobacter psychrolactophilus.
